Biosynthesis of ansamycins in Pseudomonas syringae pv. phaseolicola (strain 1448A / Race 6)
Subsystem of Path2Models BMID000000141850, a genome-scale metabolic model of Pseudomonas syringae pv. phaseolicola (strain 1448A / Race 6). It holds 1 reaction and 3 genes.
The model assigns no subsystems; reactions are grouped by the KEGG pathway of their KEGG reaction, so a group may be only a fragment of its pathway. Arrows are two-way because the pipeline did not curate directions.

reaction | equation | compartment | EC | gene rule | PMID
MNXR60191_i: sedoheptulose-7-phosphate:D-glyceraldehyde-3-phosphate glycolaldehydetransferase | sedoheptulose 7-phosphate(2-) + 1-deoxy-1-imino-D-erythrose 4-phosphate <=> 3-amino-3-deoxy-D-fructose 6-phosphate + D-ribose 5-phosphate | intracellular | 2.2.1.-, 2.2.1.1 | PSPPH_1255 or PSPPH_1256 or PSPPH_4821 | -

Genes: PSPPH_1255, PSPPH_1256, PSPPH_4821